Organism: Homo sapiens
Evidence: text mining, prediction, high-throughput screens or automatic expansion of pathway diagrams; not curated as such by hand

Text-mined or predicted regulation:
YY1 (Transcriptional repressor protein YY1) represses transcription of [this gene product] [ORegAnno, DoRothEA confidence D; PMID 22951020]
Transcription factors without a cited paper, each regulates transcription of [this gene product]: CEBPA, CTCF, ETS1, FOS, FOXA1, FOXP1, GATA2, GATA3, HNF4A, MITF, SPI1, STAT1, TFAP2C [PAZAR, DoRothEA confidence D]; STAT2 [ReMap, DoRothEA confidence D]

Target: SNX3
Identifier: O60493
Protein name: Sorting nexin-3